Valine, leucine and isoleucine degradation - Staphylococcus massiliensis WGS1515
KEGG pathway smls00280
Organism: Staphylococcus massiliensis WGS1515
Projected from a reference pathway through KEGG orthologs, so not all of it need apply to this organism.
Only part of this genome's gene assignments is listed here.
Class: Metabolism > Amino acid metabolism

Reactions
Enzyme N6-(dihydrolipoyl)lysine => Enzyme N6-(lipoyl)lysine. Enzyme N6-(dihydrolipoyl)lysine + NAD+ <=> Enzyme N6-(lipoyl)lysine + NADH + H+ (R07618, EC 1.8.1.4). Catalysed by dihydrolipoyl dehydrogenase: lpdA (ACF3N8_02425), lpdA (ACF3N8_10355).
